A KEGG organism pathway
Organism: Blastochloris tepida (Prokaryotes > Bacteria > Alphaproteobacteria > Blastochloris)
Genes are placed on KEGG's reference pathway by orthology. The organism may not use every step.

Reactions
Urea => CO2. Urea + H2O <=> CO2 + 2 Ammonia (R00131, EC 3.5.1.5). Catalysed by urease subunit alpha: ureC (BLTE_30540); urease subunit beta: ureB (BLTE_30550); urease subunit gamma: ureA (BLTE_30560).
Urea => Urea-1-carboxylate. ATP + Urea + HCO3- <=> ADP + Orthophosphate + Urea-1-carboxylate (R00774, EC 6.3.4.6). Catalysed by urea/guanidine carboxylase: BLTE_06250.
Urea-1-carboxylate => CO2. Urea-1-carboxylate + H2O <=> 2 CO2 + 2 Ammonia (R00005, EC 3.5.1.54). Catalysed by allophanate hydrolase: BLTE_06240.
Urea => HCO3-. Urea + 2 H2O <=> HCO3- + 2 Ammonia (R13420, EC 3.5.1.5). Catalysed by urease subunit alpha: ureC; urease subunit beta: ureB; urease subunit gamma: ureA.
ATP + Guanidine + HCO3- <=> ADP + Orthophosphate + Carboxyguanidine (R13626, EC 6.3.4.26). Catalysed by urea/guanidine carboxylase: BLTE_06250.

The pathway described above: Atrazine degradation - Blastochloris tepida
KEGG pathway blag00791
Class: Metabolism > Xenobiotics biodegradation and metabolism
